Mitochondrial fatty acid beta-oxidation in Betta splendens

Class: Lipid metabolism. Proteins placed by automatic annotation (unreviewed entries).

Member: medium-chain acyl-CoA dehydrogenase (EC 1.3.8.7). Genes: acadm (A0A6P7L0M4)
  hexanoyl-CoA + oxidized [electron-transfer flavoprotein] + H(+) = (2E)-hexenoyl-CoA + reduced [electron-transfer flavoprotein] [RHEA:43464]
  oxidized [electron-transfer flavoprotein] + hexadecanoyl-CoA + H(+) = (2E)-hexadecenoyl-CoA + reduced [electron-transfer flavoprotein] [RHEA:43448]
  tetradecanoyl-CoA + oxidized [electron-transfer flavoprotein] + H(+) = (2E)-tetradecenoyl-CoA + reduced [electron-transfer flavoprotein] [RHEA:47316]
  dodecanoyl-CoA + oxidized [electron-transfer flavoprotein] + H(+) = (2E)-dodecenoyl-CoA + reduced [electron-transfer flavoprotein] [RHEA:47296]
  a medium-chain 2,3-saturated fatty acyl-CoA + oxidized [electron-transfer flavoprotein] + H(+) = a medium-chain (2E)-enoyl-CoA + reduced [electron-transfer flavoprotein] [RHEA:14477]
  pentanoyl-CoA + oxidized [electron-transfer flavoprotein] + H(+) = (2E)-pentenoyl-CoA + reduced [electron-transfer flavoprotein] [RHEA:43456]
  decanoyl-CoA + oxidized [electron-transfer flavoprotein] + H(+) = (2E)-decenoyl-CoA + reduced [electron-transfer flavoprotein] [RHEA:48176]
  octanoyl-CoA + oxidized [electron-transfer flavoprotein] + H(+) = (2E)-octenoyl-CoA + reduced [electron-transfer flavoprotein] [RHEA:48180]
